UDP-alpha-D-glucuronate biosynthesis in Melampsora larici-populina 98AG31

Class: Nucleotide-sugar biosynthesis. Proteins placed by automatic annotation (unreviewed entries).

Sub-pathway: UDP-alpha-D-glucuronate from UDP-alpha-D-glucose
Step 1 of 1: UDP-glucose 6-dehydrogenase (EC 1.1.1.22). Genes: MELLADRAFT_43202 (F4RJT5)
  UDP-alpha-D-glucose + 2 NAD(+) + H2O = UDP-alpha-D-glucuronate + 2 NADH + 3 H(+) [RHEA:23596]
